Organism: [Anoxybacillus] calidus. Proteins placed by automatic annotation (unreviewed entries).

Member: phosphatidylglycerol--prolipoprotein diacylglyceryl transferase (EC 2.5.1.145). Genes: lgt (HNQ85_001629, A0A7W0BWT5)
  L-cysteinyl-[prolipoprotein] + a 1,2-diacyl-sn-glycero-3-phospho-(1'-sn-glycerol) = an S-1,2-diacyl-sn-glyceryl-L-cysteinyl-[prolipoprotein] + sn-glycerol 1-phosphate + H(+) [RHEA:56712]

Pathway: lipoprotein biosynthesis (diacylglyceryl transfer) (protein modification) in [Anoxybacillus] calidus.
